Organism: Capsicum annuum
Source: MapMan bin assignment (PLAZA 5.0)

Genes assigned to this bin (2):
- CAN.G1335.15
- CAN.G1422.7

MapMan bin: Protein biosynthesis > translation elongation > eEF2 mRNA-translocation factor activity > regulatory eEF2 diphthamide-modification > diphthamide biosynthesis co-chaperone (DPH4)
Identifier: 17.5.2.2.4
Parent bin: Protein biosynthesis > translation elongation > eEF2 mRNA-translocation factor activity > regulatory eEF2 diphthamide-modification
